Pathway: Thiamine metabolism - Shewanella litorisediminis
KEGG pathway slit00730
Organism: Shewanella litorisediminis (Prokaryotes > Bacteria > other Gammaproteobacteria > Shewanella)
Genes are placed on KEGG's reference pathway by orthology. The organism may not use every step.
Class: Metabolism > Metabolism of cofactors and vitamins

## Thiamine biosynthesis, prokaryotes, AIR (+ DXP/tyrosine) => TMP/TPP (module M00127, complete in this genome)
1) Sulfur-carrier protein => Adenylyl-[sulfur-carrier protein]. Sulfur-carrier protein + ATP <=> Adenylyl-[sulfur-carrier protein] + Diphosphate (R07459, EC 2.7.7.73). Catalysed by sulfur carrier protein ThiS adenylyltransferase: JQC75_09430.
2) Adenylyl-[sulfur-carrier protein] => Thiocarboxy-[sulfur-carrier protein]. [Enzyme]-S-sulfanylcysteine + Adenylyl-[sulfur-carrier protein] + Reduced acceptor <=> AMP + Thiocarboxy-[sulfur-carrier protein] + [Enzyme]-cysteine + Acceptor (R07461, EC 2.8.1.4). Catalysed by tRNA uracil 4-sulfurtransferase: thiI (JQC75_12615).
3) New starting compound: L-Tyrosine => Iminoglycine. L-Tyrosine + S-Adenosyl-L-methionine + Reduced acceptor <=> Iminoglycine + 4-Cresol + 5'-Deoxyadenosine + L-Methionine + Acceptor (R10246, EC 4.1.99.19). Catalysed by 2-iminoacetate synthase: thiH (JQC75_09415).
4) 1-Deoxy-D-xylulose 5-phosphate + Iminoglycine + Thiocarboxy-[sulfur-carrier protein] => 2-[(2R,5Z)-2-Carboxy-4-methylthiazol-5(2H)-ylidene]ethyl phosphate. 1-Deoxy-D-xylulose 5-phosphate + Iminoglycine + Thiocarboxy-[sulfur-carrier protein] <=> 2-[(2R,5Z)-2-Carboxy-4-methylthiazol-5(2H)-ylidene]ethyl phosphate + Sulfur-carrier protein + 2 H2O (R10247, EC 2.8.1.10). Catalysed by thiazole synthase: JQC75_09420.
5) 2-[(2R,5Z)-2-Carboxy-4-methylthiazol-5(2H)-ylidene]ethyl phosphate => 2-(2-Carboxy-4-methylthiazol-5-yl)ethyl phosphate. Reaction R09977. No gene is listed for this step.
6) New starting compound: Aminoimidazole ribotide => 4-Amino-2-methyl-5-(phosphooxymethyl)pyrimidine. Aminoimidazole ribotide + S-Adenosyl-L-methionine <=> 4-Amino-2-methyl-5-(phosphooxymethyl)pyrimidine + 5'-Deoxyadenosine + L-Methionine + Formate + CO (R03472, EC 4.1.99.17). Catalysed by phosphomethylpyrimidine synthase: thiC (JQC75_09440).
7) 4-Amino-2-methyl-5-(phosphooxymethyl)pyrimidine => 4-Amino-5-hydroxymethyl-2-methylpyrimidine diphosphate. ATP + 4-Amino-2-methyl-5-(phosphooxymethyl)pyrimidine <=> ADP + 4-Amino-5-hydroxymethyl-2-methylpyrimidine diphosphate (R04509, EC 2.7.4.7). Catalysed by hydroxymethylpyrimidine kinase / phosphomethylpyrimidine kinase / thiamine-phosphate diphosphorylase: thiE (JQC75_09435).
8) 4-Amino-5-hydroxymethyl-2-methylpyrimidine diphosphate + 2-(2-Carboxy-4-methylthiazol-5-yl)ethyl phosphate => Thiamin monophosphate. 4-Amino-5-hydroxymethyl-2-methylpyrimidine diphosphate + 2-(2-Carboxy-4-methylthiazol-5-yl)ethyl phosphate <=> Thiamin monophosphate + Diphosphate + CO2 (R10712, EC 2.5.1.3). Catalysed by hydroxymethylpyrimidine kinase / phosphomethylpyrimidine kinase / thiamine-phosphate diphosphorylase: thiE.
9) Thiamin monophosphate => Thiamin diphosphate. ATP + Thiamin monophosphate <=> ADP + Thiamin diphosphate (R00617, EC 2.7.4.16). Catalysed by thiamine-monophosphate kinase: thiL (JQC75_04915).

## Thiamine salvage pathway, HMP/HET => TMP (module M00899, partly present)
1) 5-(2-Hydroxyethyl)-4-methylthiazole => 4-Methyl-5-(2-phosphooxyethyl)thiazole. Reaction R04448. No gene is listed for this step.
2) New starting compound: 4-Amino-5-hydroxymethyl-2-methylpyrimidine => 4-Amino-2-methyl-5-(phosphooxymethyl)pyrimidine. ATP + 4-Amino-5-hydroxymethyl-2-methylpyrimidine <=> ADP + 4-Amino-2-methyl-5-(phosphooxymethyl)pyrimidine (R03471, EC 2.7.1.49). Catalysed by hydroxymethylpyrimidine kinase / phosphomethylpyrimidine kinase / thiamine-phosphate diphosphorylase: thiE.
3) 4-Amino-2-methyl-5-(phosphooxymethyl)pyrimidine => 4-Amino-5-hydroxymethyl-2-methylpyrimidine diphosphate. Reaction R04509 (thiE), as in step 7 of module M00127.
4) 4-Amino-5-hydroxymethyl-2-methylpyrimidine diphosphate + 4-Methyl-5-(2-phosphooxyethyl)thiazole => Thiamin monophosphate. 4-Amino-5-hydroxymethyl-2-methylpyrimidine diphosphate + 4-Methyl-5-(2-phosphooxyethyl)thiazole <=> Diphosphate + Thiamin monophosphate (R03223, EC 2.5.1.3). Catalysed by hydroxymethylpyrimidine kinase / phosphomethylpyrimidine kinase / thiamine-phosphate diphosphorylase: thiE.

## Further reactions
* Thiamin monophosphate => Thiamine. Thiamin monophosphate + H2O <=> Thiamine + Orthophosphate (R02135, EC 3.1.3.1, 3.1.3.100). Catalysed by alkaline phosphatase: JQC75_02410, JQC75_02645; ribosome biogenesis GTPase / thiamine phosphate phosphatase: rsgA (JQC75_15600).
* Thiamin diphosphate => Thiamin monophosphate. Thiamin diphosphate + H2O <=> Thiamin monophosphate + Orthophosphate (R00615, EC 3.6.1.-). Catalysed by ribosome biogenesis GTPase / thiamine phosphate phosphatase: rsgA.
* Thiamin diphosphate => Thiamin triphosphate. Thiamin diphosphate + ADP <=> Thiamin triphosphate + AMP (R11319, EC 2.7.4.3). Catalysed by adenylate kinase: adk (JQC75_06485).
* D-Glyceraldehyde 3-phosphate + Pyruvate => 1-Deoxy-D-xylulose 5-phosphate. Pyruvate + D-Glyceraldehyde 3-phosphate <=> 1-Deoxy-D-xylulose 5-phosphate + CO2 (R05636, EC 2.2.1.7). Catalysed by 1-deoxy-D-xylulose-5-phosphate synthase: dxs (JQC75_12640).
* [Enzyme]-cysteine + L-Cysteine => [Enzyme]-S-sulfanylcysteine. [Enzyme]-cysteine + L-Cysteine <=> [Enzyme]-S-sulfanylcysteine + L-Alanine (R07460, EC 2.8.1.7). Catalysed by cysteine desulfurase: JQC75_06380, JQC75_07400.

## Modules complete in this genome
* Thiamine biosynthesis, prokaryotes, AIR (+ DXP/tyrosine) => TMP/TPP (M00127)
